Threonine and Lysine Metabolism in Acholeplasma palmae J233
Subsystem of EMBL GEMs Acholeplasma palmae J233, a genome-scale metabolic model of Acholeplasma palmae J233. It holds 5 reactions and 3 genes.
The model file names no subsystems; reactions are grouped by the subsystem or pathway that their identifiers have in BiGG, VMH, KEGG or MetaCyc, so a group may be only a fragment of its pathway.

1. L-allo-threonine dehydrogenase (ATHRDHr), EC 1.1.1.381
   L-Allo-threonine + NADP+ ⇌ L-2-Amino-3-oxobutanoate + H+ + NADPH  (cytosol)

2. Lysine decarboxylase (LYSDC), EC 4.1.1.18
   H+ + L-Lysine → 1,5-Diaminopentane + CO2  (cytosol)
   Genes: WP_026654684.1

3. Succinyl-diaminopimelate desuccinylase (SDPDS), EC 3.5.1.18
   H2O + N-Succinyl-LL-2,6-diaminoheptanedioate → LL-2,6-Diaminoheptanedioate + Succinate  (cytosol)
   Genes: WP_026659819.1

4. Succinyldiaminopimelate transaminase (SDPTA), EC 2.6.1.17
   2-Oxoglutarate + N-Succinyl-LL-2,6-diaminoheptanedioate ⇌ L-Glutamate + N-Succinyl-2-L-amino-6-oxoheptanedioate  (cytosol)

5. Tetrahydrodipicolinate succinylase (THDPS), EC 2.3.1.117
   H2O + Succinyl-CoA + 2,3,4,5-Tetrahydrodipicolinate → CoA + N-Succinyl-2-L-amino-6-oxoheptanedioate  (cytosol)
   Genes: WP_030003606.1

Genes: WP_026654684.1, WP_026659819.1, WP_030003606.1